AMP biosynthesis via salvage pathway in Streptomyces nanshensis

Class: Purine metabolism. Proteins placed by automatic annotation (unreviewed entries).

Sub-pathway: AMP from ADP
Step 1 of 1: adenylate kinase (EC 2.7.4.3). Genes: adk (AN218_15220, A0A1E7L437), adk (AN221_43905, A0A1E7LF59)
  AMP + ATP = 2 ADP [RHEA:12973]

Sub-pathway: AMP from adenine
Step 1 of 1: adenine phosphoribosyltransferase (EC 2.4.2.7). Genes: apt (AN218_12810, A0A1E7L5J6), apt (AN221_39380, A0A1E7LH88)
  AMP + diphosphate = 5-phospho-alpha-D-ribose 1-diphosphate + adenine [RHEA:16609]
